Enzyme: Ppp2cal1
Organism: Rattus norvegicus (translated from human by orthology)
Modification: phosphorylation

Substrates and sites (the sources may list a subunit or partner of the modifying enzyme):
1. Akt1: Thr308 [KEA, SIGNOR; PMID 15743829, 15367694, 18042541, 18160256]; Thr450 [SIGNOR; PMID 11839802]; Ser473 [SIGNOR; PMID 15367694, 18160256]
2. Akt2: Thr309 [SIGNOR; PMID 15367694, 18160256]; Ser474 [SIGNOR; PMID 15367694, 18160256]
3. Akt3: Thr305 [SIGNOR; PMID 15367694, 18160256]
4. Atm: Ser1988 [KEA, SIGNOR; PMID 15510216]
5. Bcl2: Ser84 [SIGNOR; PMID 15225643]
6. Chek1: Ser317 [KEA, SIGNOR; PMID 11390642, 17015476]; Ser345 [KEA, SIGNOR; PMID 11390642, 17015476]
7. Cilk1: Thr157 [SIGNOR; PMID 15988018]; Tyr159 [SIGNOR; PMID 15988018]
8. Ddhd1: Ser710 [SIGNOR; PMID 11328814]
9. Eef2: Thr57 [SIGNOR; PMID 8386634]; Thr59 [SIGNOR; PMID 8386634]
10. Eif4e: Ser209 [SIGNOR; PMID 20927323]
11. Foxo3: Thr32 [SIGNOR; PMID 20110348]; Ser252 [SIGNOR; PMID 20110348]
12. Hdac4: Ser300 [SIGNOR; PMID 18045992]
13. Krt8: Ser432 [SIGNOR; PMID 16554440]
14. Map3k7: Thr187 [SIGNOR; PMID 17079228]
15. Mapk1: Thr183 [SIGNOR; PMID 12840032, 16456541, 7780739]
16. Mapk3: Thr203 [SIGNOR; PMID 16456541]
17. Pak1: Ser198 [SIGNOR; PMID 18586681]; Thr422 [SIGNOR; PMID 18586681]
18. Pdpk1: Ser244 [KEA; PMID 12177059]
19. Ppme1: Ser15 [SIGNOR; PMID 24841198]
20. Ppp1r14a: Thr38 [KEA; PMID 12563012]
21. Ppp1r1a: Ser67 [SIGNOR; PMID 11278334]
22. Prkaa2: Thr172 [KEA; PMID 12413941]
23. Prkcb: Thr500 [SIGNOR; PMID 8749392]; Thr642 [SIGNOR; PMID 8749392]; Ser661 [SIGNOR; PMID 15880462]
24. Prkcd: Thr505 [SIGNOR; PMID 11959144]; Ser643 [SIGNOR; PMID 11959144]; Ser662 [SIGNOR; PMID 11959144]
25. Raf1: Ser259 [SIGNOR; PMID 16239230]
26. Rps3: Ser6 [SIGNOR; PMID 15950189]
27. Snca: Ser129 [SIGNOR; PMID 21562258]
28. Sp1: Ser60 [SIGNOR; PMID 24382322]
29. Src: Ser12 [SIGNOR; PMID 18069897]
30. Stk3: Thr180 [SIGNOR; PMID 23431053]
31. Tnni3: Ser23 [SIGNOR; PMID 15769444]; Ser24 [SIGNOR; PMID 15769444]
32. Tp53: Ser39 [SIGNOR; PMID 14712210]
33. XP+008764065: Ser178 [SIGNOR; PMID 18339811]; Ser204 [SIGNOR; PMID 18339811]